(R)-pantothenate biosynthesis in Hydrogenovibrio crunogenus

Class: Cofactor biosynthesis. Proteins placed by automatic annotation (unreviewed entries).

Sub-pathway: (R)-pantoate from 3-methyl-2-oxobutanoate
Step 1 of 2: 3-methyl-2-oxobutanoate hydroxymethyltransferase (EC 2.1.2.11). Genes: panB (GHNINEIG_01621, A0A4P7P088)
  (6R)-5,10-methylene-5,6,7,8-tetrahydrofolate + 3-methyl-2-oxobutanoate + H2O = 2-dehydropantoate + (6S)-5,6,7,8-tetrahydrofolate [RHEA:11824]

Sub-pathway: beta-alanine from L-aspartate
Step 1 of 1: aspartate 1-decarboxylase (EC 4.1.1.11). Genes: panD (GHNINEIG_01617, A0A4P7P0G3)
  L-aspartate + H(+) = beta-alanine + CO2 [RHEA:19497]

Sub-pathway: (R)-pantothenate from (R)-pantoate and beta-alanine
Step 1 of 1: pantoate--beta-alanine ligase (AMP-forming) (EC 6.3.2.1). Genes: panC (GHNINEIG_01620, A0A4P7P0A2)
  (R)-pantoate + beta-alanine + ATP = (R)-pantothenate + AMP + diphosphate + H(+) [RHEA:10912]
